Fatty acid biosynthesis in Oreocharis arfaki

Class: Lipid metabolism. Proteins placed by automatic annotation (unreviewed entries).

Member: 3-hydroxyacyl-[acyl-carrier-protein] dehydratase (EC 4.2.1.59); 3-oxoacyl-[acyl-carrier-protein] reductase (EC 1.1.1.100); beta-ketoacyl-[acyl-carrier-protein] synthase I (EC 2.3.1.41); [acyl-carrier-protein] S-malonyltransferase (EC 2.3.1.39); enoyl-[acyl-carrier-protein] reductase (NADPH, Re-specific) (EC 1.3.1.39); enoyl-[acyl-carrier-protein] reductase (EC 1.3.1.104); oleoyl-[acyl-carrier-protein] hydrolase (EC 3.1.2.14); [acyl-carrier-protein] S-acetyltransferase (EC 2.3.1.38). Genes: Fasn (OREARF_R14796, A0A7K6K550)
  a (3R)-hydroxyacyl-[ACP] = a (2E)-enoyl-[ACP] + H2O [RHEA:13097]
  (3R)-hydroxydecanoyl-[ACP] = (2E)-decenoyl-[ACP] + H2O [RHEA:41860]
  a (3R)-hydroxyacyl-[ACP] + NADP(+) = a 3-oxoacyl-[ACP] + NADPH + H(+) [RHEA:17397]
  a fatty acyl-[ACP] + malonyl-[ACP] + H(+) = a 3-oxoacyl-[ACP] + holo-[ACP] + CO2 [RHEA:22836]
  holo-[ACP] + malonyl-CoA = malonyl-[ACP] + CoA [RHEA:41792]
  decanoyl-[ACP] + malonyl-[ACP] + H(+) = 3-oxododecanoyl-[ACP] + holo-[ACP] + CO2 [RHEA:41868]
  hexanoyl-[ACP] + malonyl-[ACP] + H(+) = 3-oxooctanoyl-[ACP] + holo-[ACP] + CO2 [RHEA:41836]
  dodecanoyl-[ACP] + malonyl-[ACP] + H(+) = 3-oxotetradecanoyl-[ACP] + holo-[ACP] + CO2 [RHEA:41884]
  octanoyl-[ACP] + malonyl-[ACP] + H(+) = 3-oxodecanoyl-[ACP] + holo-[ACP] + CO2 [RHEA:41852]
  tetradecanoyl-[ACP] + malonyl-[ACP] + H(+) = 3-oxohexadecanoyl-[ACP] + holo-[ACP] + CO2 [RHEA:41900]
  butanoyl-[ACP] + malonyl-[ACP] + H(+) = 3-oxohexanoyl-[ACP] + holo-[ACP] + CO2 [RHEA:41820]
  a 2,3-saturated acyl-[ACP] + NADP(+) = a (2E)-enoyl-[ACP] + NADPH + H(+) [RHEA:22564]
  (3R)-hydroxyhexadecanoyl-[ACP] = (2E)-hexadecenoyl-[ACP] + H2O [RHEA:41908]
  3-oxobutanoyl-[ACP] + NADPH + H(+) = (3R)-hydroxybutanoyl-[ACP] + NADP(+) [RHEA:41804]
  (3R)-hydroxyoctanoyl-[ACP] = (2E)-octenoyl-[ACP] + H2O [RHEA:41844]
  (2E)-butenoyl-[ACP] + NADPH + H(+) = butanoyl-[ACP] + NADP(+) [RHEA:41812]
  3-oxooctanoyl-[ACP] + NADPH + H(+) = (3R)-hydroxyoctanoyl-[ACP] + NADP(+) [RHEA:41840]
  3-oxohexadecanoyl-[ACP] + NADPH + H(+) = (3R)-hydroxyhexadecanoyl-[ACP] + NADP(+) [RHEA:41904]
  (3R)-hydroxytetradecanoyl-[ACP] = (2E)-tetradecenoyl-[ACP] + H2O [RHEA:41892]
  (3R)-hydroxybutanoyl-[ACP] = (2E)-butenoyl-[ACP] + H2O [RHEA:41808]
  (3R)-hydroxyhexanoyl-[ACP] = (2E)-hexenoyl-[ACP] + H2O [RHEA:41828]
  3-oxodecanoyl-[ACP] + NADPH + H(+) = (3R)-hydroxydecanoyl-[ACP] + NADP(+) [RHEA:41856]
  3-oxohexanoyl-[ACP] + NADPH + H(+) = (3R)-hydroxyhexanoyl-[ACP] + NADP(+) [RHEA:41824]
  hexadecanoyl-[ACP] + malonyl-[ACP] + H(+) = 3-oxooctadecanoyl-[ACP] + holo-[ACP] + CO2 [RHEA:41916]
  (3R)-hydroxydodecanoyl-[ACP] = (2E)-dodecenoyl-[ACP] + H2O [RHEA:41876]
  (2E)-octadecenoyl-[ACP] + NADPH + H(+) = octadecanoyl-[ACP] + NADP(+) [RHEA:41928]
  (2E)-octenoyl-[ACP] + NADPH + H(+) = octanoyl-[ACP] + NADP(+) [RHEA:41848]
  (3R)-hydroxyoctadecanoyl-[ACP] = (2E)-octadecenoyl-[ACP] + H2O [RHEA:41924]
  (2E)-decenoyl-[ACP] + NADPH + H(+) = decanoyl-[ACP] + NADP(+) [RHEA:41864]
  (2E)-dodecenoyl-[ACP] + NADPH + H(+) = dodecanoyl-[ACP] + NADP(+) [RHEA:41880]
  hexadecanoyl-[ACP] + H2O = hexadecanoate + holo-[ACP] + H(+) [RHEA:41932]
  3-oxooctadecanoyl-[ACP] + NADPH + H(+) = (3R)-hydroxyoctadecanoyl-[ACP] + NADP(+) [RHEA:41920]
  (2E)-hexenoyl-[ACP] + NADPH + H(+) = hexanoyl-[ACP] + NADP(+) [RHEA:41832]
  (2E)-hexadecenoyl-[ACP] + NADPH + H(+) = hexadecanoyl-[ACP] + NADP(+) [RHEA:41912]
  3-oxododecanoyl-[ACP] + NADPH + H(+) = (3R)-hydroxydodecanoyl-[ACP] + NADP(+) [RHEA:41872]
  tetradecanoyl-[ACP] + H2O = tetradecanoate + holo-[ACP] + H(+) [RHEA:30123]
  holo-[ACP] + acetyl-CoA = acetyl-[ACP] + CoA [RHEA:41788]
  (2E)-tetradecenoyl-[ACP] + NADPH + H(+) = tetradecanoyl-[ACP] + NADP(+) [RHEA:41896]
  acetyl-[ACP] + malonyl-[ACP] + H(+) = 3-oxobutanoyl-[ACP] + holo-[ACP] + CO2 [RHEA:41800]
  3-oxotetradecanoyl-[ACP] + NADPH + H(+) = (3R)-hydroxytetradecanoyl-[ACP] + NADP(+) [RHEA:41888]
Member: [acyl-carrier-protein] S-malonyltransferase (EC 2.3.1.39). Genes: Mcat (OREARF_R11792, A0A7K6KDF0)
  holo-[ACP] + malonyl-CoA = malonyl-[ACP] + CoA [RHEA:41792]
Member: very-long-chain (3R)-3-hydroxyacyl-CoA dehydratase (EC 4.2.1.134). Genes: Hacd1 (OREARF_R03328, A0A7K6JQP9), Hacd4 (OREARF_R00515, A0A7K6JYT7), Hacd2 (OREARF_R02938, A0A7K6KH30), Hacd3 (OREARF_R11851, A0A7K6KJG7)
  a very-long-chain (3R)-3-hydroxyacyl-CoA = a very-long-chain (2E)-enoyl-CoA + H2O [RHEA:45812]
  (3R)-hydroxyhexadecanoyl-CoA = (2E)-hexadecenoyl-CoA + H2O [RHEA:39159]
